(R)- and (S)-3-hydroxybutanoate biosynthesis (engineered) in Paragemmobacter aquarius
Subsystem of Gemmobacter-aquarius (paromita98/RECONSTRUCTION-OF-GENOME-SCALE-METABOLIC-MODEL), a genome-scale metabolic model of Paragemmobacter aquarius. It holds 30 reactions and 6 genes.

- 2 Acetyl-CoA ⇌ CoA + Acetoacetyl-CoA in the cytosol. Acetyl-CoA:acetyl-CoA C-acetyltransferase (EC 2.3.1.9), encoded by NZ_CP028918_1_103069_101873 or NZ_CP028918_1_300559_301755 or NZ_CP028918_1_3120854_3119691 or NZ_CP028918_1_3271499_3272707.
- NAD + (S)-3-Hydroxybutyryl-CoA ⇌ H+ + NADH + Acetoacetyl-CoA in the cytosol. (S)-3-Hydroxybutanoyl-CoA:NAD+ oxidoreductase (EC 1.1.1.35), encoded by NZ_CP028918_1_3273665_3275830.
- H+ + NADPH + Acetoacetyl-CoA → NADP + (R)-3-Hydroxybutanoyl-CoA in the cytosol. (R)-3-Hydroxybutanoyl-CoA:NADP+ oxidoreductase (EC 1.1.1.36), encoded by NZ_CP028918_1_3273665_3275830.
- 2 H+ + NADPH + Acetoacetyl-CoA → NADP + 3-Hydroxybutanoyl-CoA in the cytosol. (S)-3-Hydroxybutanoyl-CoA:NADP+ oxidoreductase (EC 1.1.1.36), encoded by NZ_CP028918_1_3273665_3275830 or NZ_CP028918_1_375209_374370.
- NAD + M_3_Hydroxybutyryl_CoA ⇌ 2 H+ + NADH + Acetoacetyl-CoA in the cytosol. 3_Hydroxybutyryl_CoA_reductase (EC 1.1.1.36), encoded by NZ_CP028918_1_3273665_3275830.
- Acetyl-CoA + Butyryl-CoA ⇌ CoA + 3-Oxohexanoyl-CoA in the cytosol. butanoyl-CoA:acetyl-CoA C-butanoyltransferase (EC 2.3.1.9, 2.3.1.16), no gene assigned.
- NAD + (S)-Hydroxyhexanoyl-CoA ⇌ H+ + NADH + 3-Oxohexanoyl-CoA in the cytosol. (S)-Hydroxyhexanoyl-CoA:NAD+ oxidoreductase (EC 1.1.1.35), encoded by NZ_CP028918_1_3273665_3275830.
- H+ + NADPH + 3-Oxohexanoyl-CoA ⇌ NADP + (R)-Hydroxyhexanoyl-CoA in the cytosol. (3R)-3-Hydroxyacyl-CoA:NADP+ oxidoreductase (EC 1.1.1.36), encoded by NZ_CP028918_1_3273665_3275830.
- NAD + (S)-3-Hydroxyhexadecanoyl-CoA ⇌ H+ + NADH + 3-Oxopalmitoyl-CoA in the cytosol. (S)-3-Hydroxyhexadecanoyl-CoA:NAD+ oxidoreductase (EC 1.1.1.35), encoded by NZ_CP028918_1_3273665_3275830.
- NAD + (S)-3-Hydroxydodecanoyl-CoA ⇌ H+ + NADH + 3-Oxododecanoyl-CoA in the cytosol. (S)-3-Hydroxydodecanoyl-CoA:NAD+ oxidoreductase (EC 1.1.1.35), encoded by NZ_CP028918_1_3273665_3275830.
- H+ + NADPH + 3-Oxododecanoyl-CoA ⇌ NADP + (R)-3-Hydroxydodecanoyl-CoA in the cytosol. (R)-Hydroxyacyl-CoA:NADP oxidoreductase (EC 1.1.1.36), encoded by NZ_CP028918_1_3273665_3275830.
- NAD + (S)-Hydroxydecanoyl-CoA ⇌ H+ + NADH + 3-Oxodecanoyl-CoA in the cytosol. (S)-Hydroxydecanoyl-CoA:NAD+ oxidoreductase (EC 1.1.1.35), encoded by NZ_CP028918_1_3273665_3275830.
- H+ + NADPH + 3-Oxodecanoyl-CoA ⇌ NADP + (R)-Hydroxydecanoyl-CoA in the cytosol. (3R)-3-Hydroxyacyl-CoA:NADP+ oxidoreductase (EC 1.1.1.36), encoded by NZ_CP028918_1_3273665_3275830.
- NAD + (S)-Hydroxyoctanoyl-CoA ⇌ H+ + NADH + 3-Oxooctanoyl-CoA in the cytosol. (S)-Hydroxyoctanoyl-CoA:NAD+ oxidoreductase (EC 1.1.1.35), encoded by NZ_CP028918_1_3273665_3275830.
- H+ + NADPH + 3-Oxooctanoyl-CoA ⇌ NADP + (R)-Hydroxyoctanoyl-CoA in the cytosol. (3R)-3-Hydroxyacyl-CoA:NADP+ oxidoreductase (EC 1.1.1.36), encoded by NZ_CP028918_1_3273665_3275830.
- NAD + 3alpha,7alpha,24-Trihydroxy-5beta-cholestanoyl-CoA ⇌ H+ + NADH + 3alpha,7alpha-Dihydroxy-5beta-24-oxocholestanoyl-CoA in the cytosol. 3alpha,7alpha,24-trihydroxy-5beta-cholestanoyl-CoA:NAD+ oxidoreductase (EC 1.1.1.35), encoded by NZ_CP028918_1_3273665_3275830.
- NAD + 3alpha,7alpha,12alpha,24-Tetrahydroxy-5beta-cholestanoyl-CoA ⇌ H+ + NADH + 3alpha,7alpha,12alpha-Trihydroxy-5beta-24-oxocholestanoyl-CoA in the cytosol. 3alpha,7alpha,12alpha,24-tetrahydroxy-5beta-cholestanoyl-CoA:NAD+ oxidoreductase (EC 1.1.1.35), encoded by NZ_CP028918_1_3273665_3275830.
- NAD + (24R,25R)-3alpha,7alpha,12alpha,24-Tetrahydroxy-5beta-cholestan-26- oyl-CoA ⇌ H+ + NADH + 3alpha,7alpha,12alpha-Trihydroxy-5beta-24-oxocholestanoyl-CoA in the cytosol. 3alpha,7alpha,12alpha,24-tetrahydroxy-5beta-cholestanoyl-CoA:NAD+ oxidoreductase (EC 1.1.1.35), encoded by NZ_CP028918_1_3273665_3275830.
- NAD + (Hydroxymethylphenyl)succinyl-CoA ⇌ H+ + NADH + Benzoylsuccinyl-CoA in the cytosol. (3S)-3-Hydroxyacyl-CoA:NAD+ oxidoreductase (EC 1.1.1.35), encoded by NZ_CP028918_1_3273665_3275830.
- H+ + NADH + 3-Oxoadipyl-CoA → NAD + (3S)-3-Hydroxyadipyl-CoA in the cytosol. (S)-3-hydroxyacyl-CoA:NAD+ oxidoreductase (EC 1.1.1.35), encoded by NZ_CP028918_1_3273665_3275830.
- NAD + (S)-3-Hydroxyacyl-CoA ⇌ H+ + NADH + 3-Oxoacyl-CoA in the cytosol. (3S)-3-Hydroxyacyl-CoA:NAD+ oxidoreductase (EC 1.1.1.35), encoded by NZ_CP028918_1_3273665_3275830.
- NADP + (R)-3-Hydroxyacyl-CoA ⇌ H+ + NADPH + 3-Oxoacyl-CoA in the cytosol. (3R)-3-Hydroxyacyl-CoA:NADP+ oxidoreductase (EC 1.1.1.36), encoded by NZ_CP028918_1_3273665_3275830.
- H+ + NADH + 3-Oxotetradecanoyl-CoA → NAD + (S)-3-Hydroxytetradecanoyl-CoA in the cytosol. (S)-3-Hydroxytetradecanoyl-CoA:NAD+ oxidoreductase (EC 1.1.1.35), encoded by NZ_CP028918_1_3273665_3275830.
- NAD + 3-Hydroxy-OPC8-CoA ⇌ H+ + NADH + 3-Oxo-OPC8-CoA in the cytosol. rxn07680 (EC 1.1.1.35), encoded by NZ_CP028918_1_3273665_3275830.
- NAD + 3-Hydroxy-OPC6-CoA ⇌ H+ + NADH + 3-Oxo-OPC6-CoA in the cytosol. rxn07684 (EC 1.1.1.35), encoded by NZ_CP028918_1_3273665_3275830.
- NAD + 3-Hydroxy-OPC4-CoA ⇌ H+ + NADH + 3-Oxo-OPC4-CoA in the cytosol. rxn07688 (EC 1.1.1.35), encoded by NZ_CP028918_1_3273665_3275830.
- NAD + 3-Hydroxy-5-methylhex-4-enoyl-CoA ⇌ H+ + NADH + 5-Methyl-3-oxo-4-hexenoyl-CoA in the cytosol. 3-hydroxy-5-methylhex-4-enoyl-CoA:NAD+ oxidoreductase (EC 1.1.1.35), encoded by NZ_CP028918_1_3273665_3275830.
- NAD + (S)-3-Hydroxyoctadecanoyl-CoA → H+ + NADH + 3-Oxostearoyl-CoA in the cytosol. 3-hydroxyacyl-CoA dehydrogenase (3-oxooctadecanoyl-CoA) (EC 1.1.1.35), encoded by NZ_CP028918_1_3273665_3275830.
- H+ + NADPH + 3-Oxotetradecanoyl-CoA ⇌ NADP + (R)-3-hydroxytetradecanoyl-coa in the cytosol. (3R)-3-Hydroxyacyl-CoA:NADP+ oxidoreductase (EC 1.1.1.36), encoded by NZ_CP028918_1_3273665_3275830.
- NAD + (2R)-3-hydroxy-2-methylpropanoate ⇌ H+ + NADH + (2S)-2-methyl-3-oxopropanoate in the cytosol. 3-Hydroxy-2-methylpropanoate:NAD+ oxidoreductase (EC 1.1.1.35), encoded by NZ_CP028918_1_3273665_3275830.